Organism: Oryza sativa Kitaake
Source: MapMan bin assignment (PLAZA 5.0)

Genes assigned to this bin (2):
- OsKitaake05g200000
- OsKitaake01g363200

MapMan bin: Chromatin organisation > post-translational histone modification > PRC1 bifunctional histone ubiquitination and methylation reader complex > core components > modification writer component RING1
Identifier: 12.3.6.1.2
Parent bin: Chromatin organisation > post-translational histone modification > PRC1 bifunctional histone ubiquitination and methylation reader complex > core components
